A KEGG organism pathway
Organism: Bacteroides cellulosilyticus (Prokaryotes > Bacteria > Bacteroidota > Bacteroides)
The steps and any description are KEGG's general ones. This genome's genes are matched to them by orthology.

[Genes]
- rpoB (BcellWH2_03410): DNA-directed RNA polymerase subunit beta [K03043; EC 2.7.7.6]
- rpoC (BcellWH2_03411): DNA-directed RNA polymerase subunit beta' [K03046; EC 2.7.7.6]
- rpoA (BcellWH2_03444): DNA-directed RNA polymerase subunit alpha [K03040; EC 2.7.7.6]

This pathway is RNA polymerase - Bacteroides cellulosilyticus.
KEGG pathway bcel03020
Class: Genetic Information Processing > Transcription
